# Glutathione metabolism - Listeria grayi
KEGG pathway lgz00480
Organism: Listeria grayi (Prokaryotes > Bacteria > Bacilli > Listeria)
Derived from the reference map by orthology, which does not show that the pathway is active here.
Class: Metabolism > Metabolism of other amino acids

[Glutathione biosynthesis, glutamate => glutathione (module M00118, partly present)]
1) L-Glutamate => gamma-L-Glutamyl-L-cysteine. ATP + L-Glutamate + L-Cysteine <=> ADP + Orthophosphate + gamma-L-Glutamyl-L-cysteine (R00894, EC 6.3.2.2). Catalysed by glutamate---cysteine ligase: gshAB (NCTC10812_02766).
2) gamma-L-Glutamyl-L-cysteine => Glutathione. ATP + gamma-L-Glutamyl-L-cysteine + Glycine <=> ADP + Orthophosphate + Glutathione (R00497, EC 6.3.2.3). Catalysed by glutamate---cysteine ligase / glutathione synthase: gshAB.

[Further reactions]
  NADPH + Glutathione disulfide => NADP+ + Glutathione. 2 Glutathione + NADP+ <=> Glutathione disulfide + NADPH + H+ (R00115, EC 1.8.1.7). Catalysed by glutathione reductase (NADPH): gor (NCTC10812_01962).
  Glutathione => Glutathione disulfide. Hydrogen peroxide + 2 Glutathione <=> Glutathione disulfide + 2 H2O (R00274, EC 1.11.1.9). Catalysed by glutathione peroxidase: bsaA (NCTC10812_01900).
  NADP+ => NADPH. Isocitrate + NADP+ <=> 2-Oxoglutarate + CO2 + NADPH + H+ (R00267, EC 1.1.1.42). Catalysed by isocitrate dehydrogenase: icd (NCTC10812_01556).
  NADP+ => NADPH. 6-Phospho-D-gluconate + NADP+ <=> D-Ribulose 5-phosphate + CO2 + NADPH + H+ (R01528, EC 1.1.1.44). Catalysed by 6-phosphogluconate dehydrogenase: gnd (NCTC10812_01316).
  NADP+ => NADPH. beta-D-Glucose 6-phosphate + NADP+ <=> D-Glucono-1,5-lactone 6-phosphate + NADPH + H+ (R02736, EC 1.1.1.363, 1.1.1.49). Catalysed by glucose-6-phosphate 1-dehydrogenase: zwf (NCTC10812_00851).
